Amino acids and related molecules in Salegentibacter holothuriorum DSM 23405
Subsystem of EMBL GEMs Salegentibacter holothuriorum DSM 23405, a genome-scale metabolic model of Salegentibacter holothuriorum DSM 23405. It holds 11 reactions and 6 genes.
The model file names no subsystems; reactions are grouped by the subsystem or pathway that their identifiers have in BiGG, VMH, KEGG or MetaCyc, so a group may be only a fragment of its pathway.

reaction | equation | compartment | EC | gene rule | PMID
Acetylornithine deacetylase | N2-Acetyl-L-ornithine + H2O -> Acetate + L Ornithine | cytosol | 3.5.1.14, 3.5.1.16 | - | -
Ornithine carbamoyltransferase | Carbamoyl phosphate + L Ornithine <-> L-Citrulline + H+ + Phosphate | cytosol | 2.1.3.3 | WP_079719447.1 | -
Dihydroxy acid dehydratase  2 3 dihydroxy 3 methylpentanoate | (R)-2,3-Dihydroxy-3-methylpentanoate -> H2O + R 2 Oxo 3 methylpentanoate | cytosol | - | - | -
Isoleucine dehydrogenase | H2O + L-Isoleucine + NAD+ <-> H+ + NADH + Ammonium + R 2 Oxo 3 methylpentanoate | cytosol | 1.4.1.20, 1.4.1.9 | WP_079721074.1 | -
Imidazole glycerol 3 phosphate synthase | L-Glutamine + 5-[(5-phospho-1-deoxyribulos-1-ylamino)methylideneamino]-1-(5-phosphoribosyl)imidazole-4-carboxamide -> 5-Amino-1-(5-Phospho-D-ribosyl)imidazole-4-carboxamide + D-erythro-1-(Imidazol-4-yl)glycerol 3-phosphate + L-Glutamate + 2 H+ | cytosol | 2.4.2.-, 4.1.3.-, 4.3.2. | WP_079718956.1 | -
Imidazolonepropionase | H2O + 4-Imidazolone-5-propanoate -> N-Formimidoyl-L-glutamate | cytosol | 3.5.2, 3.5.2.7 | WP_079719589.1 | -
Methylmalonate semialdehyde dehydrogenase  acylating | CoA + NAD+ + S Methylmalonate semialdehyde -> CO2 + NADH + Propanoyl-CoA | cytosol | - | - | -
O succinylhomoserine lyase  methanethiol | O-Succinyl-L-homoserine + Methanethiol -> H+ + L-Methionine + Succinate | cytosol | 4.2.99.9 | - | -
L methionine S oxide reductase  H2O2 | Hydrogen peroxide + L-Methionine -> H2O + L Methionine S oxide | cytosol | - | WP_079719138.1 | -
L methionine S oxide reductase  trdrd | Reduced thioredoxin + L Methionine S oxide -> H2O + L-Methionine + Oxidized thioredoxin | cytosol | 1.8.4.13, 1.8.4.14 | WP_079719138.1 | -
Tryptophanase  L cysteine | L-Cysteine + H2O -> H+ + Hydrogen sulfide + Ammonium + Pyruvate | cytosol | 4.4.1.1, 4.4.1.28, 4.4.1.8 | WP_079720733.1 | -

Genes: WP_079718956.1, WP_079721074.1, WP_079719589.1, WP_079719138.1, WP_079719447.1, WP_079720733.1